Protein sumoylation in Moesziomyces aphidis

Class: Protein modification. Proteins placed by automatic annotation (unreviewed entries).

Other members. Genes: PaG_05089 (W3VHJ8), PaG_02350 (W3VQS6), PaG_01456 (W3VTU7)
